Adenosylcobalamin biosynthesis in Aliivibrio wodanis

Class: Cofactor biosynthesis. Proteins placed by automatic annotation (unreviewed entries).

Sub-pathway: adenosylcobalamin from cob(II)yrinate a,c-diamide
Step 2 of 7: corrinoid adenosyltransferase (EC 2.5.1.17). Genes: btuR (AWOD_I_1874, A0A090KK54)
  2 cob(II)alamin + reduced [electron-transfer flavoprotein] + 2 ATP = 2 adenosylcob(III)alamin + 2 triphosphate + oxidized [electron-transfer flavoprotein] + 3 H(+) [RHEA:28671]
  2 cob(II)yrinate a,c diamide + reduced [electron-transfer flavoprotein] + 2 ATP = 2 adenosylcob(III)yrinate a,c-diamide + 2 triphosphate + oxidized [electron-transfer flavoprotein] + 3 H(+) [RHEA:11528]

Not placed at a step:
Other members. Genes: AWOD_I_0466 (A0A090IQH2), cobQ (AWOD_II_0305, A0A090JZV4)
